3,4-dihydroxybenzoate biosynthesis in Fusarium zealandicum

Class: Aromatic compound metabolism. Proteins placed by automatic annotation (unreviewed entries).

Sub-pathway: 3,4-dihydroxybenzoate from 3-dehydroquinate
Step 1 of 2: 3-dehydroquinate dehydratase (EC 4.2.1.10). Genes: qutE (FZEAL_2556, A0A8H4UR77)
  3-dehydroquinate = 3-dehydroshikimate + H2O [RHEA:21096]
